Fatty acid biosynthesis in unclassified Bacteroidales (metagenomic species pangenome msp_1108)
Subsystem of Gut microbiome atlas model msp_1108, a genome-scale metabolic model of unclassified Bacteroidales (metagenomic species pangenome msp_1108). It holds 46 reactions.
The model file names no subsystems; reactions are grouped by the subsystem or pathway that their identifiers have in BiGG, VMH, KEGG or MetaCyc, so a group may be only a fragment of its pathway.

reaction | equation | compartment | EC | gene rule | PMID
Acetyl-CoA:carbon-dioxide ligase (ADP-forming) | ATP + Acetyl-CoA + H2CO3 <=> ADP + Phosphate + H+ + Malonyl-CoA | cytosol | 6.4.1.2 | - | -
malonyl-ACP:[acyl-carrier-protein] transferase | Malonyl-CoA + ACP <=> CoA + Malonyl-acyl-carrierprotein- | cytosol | 2.3.1.0, 2.3.1.39, 2.3.1.85, 2.3.1.86 | - | -
Octanoyl-[acyl-carrier protein]:malonyl-[acyl-carrier-protein] | H+ + Octanoyl-ACP + Malonyl-acyl-carrierprotein- => CO2 + 3-oxodecanoyl-acp + ACP | cytosol | 2.3.1.41, 2.3.1.85, 2.3.1.86, 2.3.1.179, 2.3.1.180 | - | -
(3R)-3-Hydroxydecanoyl-[acyl-carrier-protein]:NADP+ oxidoreductase | NADPH + H+ + 3-oxodecanoyl-acp => NADP + (R)-3-Hydroxydecanoyl-[acyl-carrier protein] | cytosol | 1.1.1.100, 2.3.1.85, 2.3.1.86 | - | -
(3R)-3-Hydroxybutanoyl-[acyl-carrier-protein] hydro-lyase | (R)-3-Hydroxydecanoyl-[acyl-carrier protein] <=> H2O + (2E)-Decenoyl-[acp] | cytosol | 2.3.1.85, 2.3.1.86, 4.2.1.58, 4.2.1.60, 4.2.1.61 | - | -
Decanoyl-[acyl-carrier protein]:malonyl-CoA | NADH + H+ + (2E)-Decenoyl-[acp] => NAD + Decanoyl-ACP | cytosol | 1.3.1.9, 2.3.1.86 | - | -
Decanoyl-[acyl-carrier protein]:malonyl-[acyl-carrier-protein] | H+ + Decanoyl-ACP + Malonyl-acyl-carrierprotein- => CO2 + 3-oxododecanoyl-acp + ACP | cytosol | 2.3.1.41, 2.3.1.85, 2.3.1.86, 2.3.1.179, 2.3.1.180 | - | -
(3R)-3-Hydroxydodecanoyl-[acyl-carrier-protein]:NADP+ oxidoreductase | NADPH + H+ + 3-oxododecanoyl-acp => NADP + D-3-Hydroxydodecanoyl-[acp] | cytosol | 1.1.1.100, 2.3.1.85, 2.3.1.86 | - | -
(3R)-3-Hydroxybutanoyl-[acyl-carrier-protein] hydro-lyase | D-3-Hydroxydodecanoyl-[acp] <=> H2O + (2E)-Dodecenoyl-[acp] | cytosol | 2.3.1.85, 2.3.1.86, 4.2.1.58, 4.2.1.60, 4.2.1.61 | - | -
Dodecanoyl-[acyl-carrier protein]:malonyl-CoA | NADH + H+ + (2E)-Dodecenoyl-[acp] => NAD + Dodecanoyl-ACP | cytosol | 1.3.1.9, 2.3.1.86 | - | -
dodecanoyl-[acyl-carrier-protein]:malonyl-[acyl-carrier-protein] | H+ + Dodecanoyl-ACP + Malonyl-acyl-carrierprotein- => CO2 + 3-oxotetradecanoyl-acp + ACP | cytosol | 2.3.1.41, 2.3.1.85, 2.3.1.86, 2.3.1.179, 2.3.1.180 | - | -
(3R)-3-Hydroxytetradecanoyl-[acyl-carrier-protein]:NADP+ | NADPH + H+ + 3-oxotetradecanoyl-acp => NADP + HMA | cytosol | 1.1.1.100, 2.3.1.85, 2.3.1.86 | - | -
(3R)-3-Hydroxypalmitoyl-[acyl-carrier-protein] hydro-lyase | HMA <=> H2O + (2E)-Tetradecenoyl-[acp] | cytosol | 2.3.1.85, 2.3.1.86, 4.2.1.61 | - | -
Tetradecanoyl-[acyl-carrier protein]:malonyl-CoA | NADH + H+ + (2E)-Tetradecenoyl-[acp] => NAD + Myristoyl-ACP | cytosol | 1.3.1.9, 2.3.1.86 | - | -
Tetradecanoyl-[acyl-carrier protein]:malonyl-[acyl-carrier-protein] | H+ + Myristoyl-ACP + Malonyl-acyl-carrierprotein- => CO2 + 3-oxohexadecanoyl-acp + ACP | cytosol | 2.3.1.41, 2.3.1.85, 2.3.1.86, 2.3.1.179, 2.3.1.180 | - | -
(3R)-3-Hydroxypalmitoyl-[acyl-carrier-protein]:NADP+ oxidoreductase | NADPH + H+ + 3-oxohexadecanoyl-acp => NADP + R-3-hydroxypalmitoyl-acyl-carrierprotein- | cytosol | 1.1.1.100, 2.3.1.85, 2.3.1.86 | - | -
(3R)-3-Hydroxypalmitoyl-[acyl-carrier-protein] hydro-lyase | R-3-hydroxypalmitoyl-acyl-carrierprotein- <=> H2O + (2E)-Hexadecenoyl-[acp] | cytosol | 2.3.1.85, 2.3.1.86, 4.2.1.61 | - | -
Hexadecanoyl-[acyl-carrier protein]:malonyl-CoA | NADH + H+ + (2E)-Hexadecenoyl-[acp] => NAD + hexadecanoyl-acp | cytosol | 1.3.1.9, 2.3.1.86 | - | -
Hexadecanoyl-[acyl-carrier protein:malonyl-CoA | NADPH + H+ + (2E)-Hexadecenoyl-[acp] => NADP + hexadecanoyl-acp | cytosol | 1.3.1.10, 2.3.1.85 | - | -
Tetradecanoyl-[acyl-carrier protein]:malonyl-CoA | NADPH + H+ + (2E)-Tetradecenoyl-[acp] => NADP + Myristoyl-ACP | cytosol | 1.3.1.10, 2.3.1.85 | - | -
Dodecanoyl-[acyl-carrier-protein] hydrolase | H2O + Dodecanoyl-ACP => H+ + ddca + ACP | cytosol | 3.1.2.21, 3.1.2.14 | - | -
Dodecanoyl-[acyl-carrier protein]: malonyl-CoA | NADPH + H+ + (2E)-Dodecenoyl-[acp] => NADP + Dodecanoyl-ACP | cytosol | 1.3.1.10, 2.3.1.85 | - | -
fatty-acyl-ACP hydrolase | H2O + Decanoyl-ACP => H+ + Decanoate + ACP | cytosol | 3.1.2.14, 3.1.2.- | - | -
Decanoyl-[acyl-carrier protein]:malonyl-CoA | NADPH + H+ + (2E)-Decenoyl-[acp] => NADP + Decanoyl-ACP | cytosol | 1.3.1.10, 2.3.1.85 | - | -
butyryl-[acyl-carrier protein]:malonyl-[acyl-carrier-protein] | H+ + Butyryl-ACP + Malonyl-acyl-carrierprotein- => CO2 + 3-Oxohexanoyl-[acp] + ACP | cytosol | 2.3.1.41, 2.3.1.85, 2.3.1.86, 2.3.1.179, 2.3.1.180 | - | -
(3R)-3-Hydroxyhexanoyl-[acyl-carrier-protein]:NADP+ oxidoreductase | NADPH + H+ + 3-Oxohexanoyl-[acp] => NADP + D-3-Hydroxyhexanoyl-[acp] | cytosol | 1.1.1.100, 2.3.1.85, 2.3.1.86 | - | -
(3R)-3-Hydroxybutanoyl-[acyl-carrier-protein] hydro-lyase | D-3-Hydroxyhexanoyl-[acp] <=> H2O + (2E)-Hexenoyl-[acp] | cytosol | 2.3.1.85, 2.3.1.86, 4.2.1.58 | - | -
Hexanoyl-[acyl-carrier protein]:malonyl-CoA | NADH + H+ + (2E)-Hexenoyl-[acp] => NAD + Hexanoyl-ACP | cytosol | 1.3.1.9, 2.3.1.86 | - | -
hexanoyl-[acyl-carrier protein]:malonyl-[acyl-carrier-protein] | H+ + Hexanoyl-ACP + Malonyl-acyl-carrierprotein- => CO2 + 3-oxooctanoyl-acp + ACP | cytosol | 2.3.1.41, 2.3.1.85, 2.3.1.86, 2.3.1.179, 2.3.1.180 | - | -
(3R)-3-Hydroxyoctanoyl-[acyl-carrier-protein]:NADP+ oxidoreductase | NADPH + H+ + 3-oxooctanoyl-acp => NADP + (R)-3-Hydroxyoctanoyl-[acyl-carrier protein] | cytosol | 1.1.1.100, 2.3.1.85, 2.3.1.86 | - | -
(3R)-3-Hydroxybutanoyl-[acyl-carrier-protein] hydro-lyase | (R)-3-Hydroxyoctanoyl-[acyl-carrier protein] <=> H2O + (2E)-Octenoyl-[acp] | cytosol | 2.3.1.85, 2.3.1.86, 4.2.1.58, 4.2.1.59, 4.2.1.61 | - | -
Octanoyl-[acyl-carrier protein]:malonyl-CoA | NADH + H+ + (2E)-Octenoyl-[acp] => NAD + Octanoyl-ACP | cytosol | 1.3.1.9, 2.3.1.86 | - | -
fatty-acyl-ACP hydrolase | H2O + Octanoyl-ACP => H+ + octanoate + ACP | cytosol | 3.1.2.14, 3.1.2.- | - | -
Octanoyl-[acyl-carrier protein]:malonyl-CoA | NADPH + H+ + (2E)-Octenoyl-[acp] => NADP + Octanoyl-ACP | cytosol | 1.3.1.10, 2.3.1.85 | - | -
Hexanoyl-[acyl-carrier protein]:oxoacyl- and enoyl-reducing and | NADPH + H+ + (2E)-Hexenoyl-[acp] => NADP + Hexanoyl-ACP | cytosol | 1.3.1.10, 2.3.1.85 | - | -
Acyl-[acyl-carrier-protein]:malonyl-[acyl-carrier-protein] | H+ + Malonyl-acyl-carrierprotein- + Acetyl-ACP => CO2 + Acetoacetyl-ACP + ACP | cytosol | 2.3.1.41, 2.3.1.85, 2.3.1.86, 2.3.1.179, 2.3.1.180 | - | -
(3R)-3-Hydroxybutanoyl-[acyl-carrier protein]:NADP+ oxidoreductase | NADP + (R)-3-Hydroxybutanoyl-[acyl-carrier protein] <=> NADPH + H+ + Acetoacetyl-ACP | cytosol | 1.1.1.100, 2.3.1.85, 2.3.1.86 | - | -
Palmitate:CoA ligase (AMP-forming) | ATP + CoA + H+ + Palmitate => PPi + AMP + Palmitoyl-CoA | cytosol | 6.2.1.3 | - | -
(3R)-3-Hydroxybutanoyl-[acyl-carrier-protein] hydro-lyase | (R)-3-Hydroxybutanoyl-[acyl-carrier protein] <=> H2O + But-2-enoyl-[acyl-carrier protein] | cytosol | 4.2.1.58 | - | -
Butyryl-[acyl-carrier protein]:malonyl-CoA | NADH + H+ + But-2-enoyl-[acyl-carrier protein] => NAD + Butyryl-ACP | cytosol | 1.3.1.9, 2.3.1.86 | - | -
Butyryl-[acyl-carrier protein]:malonyl-CoA | NADPH + H+ + But-2-enoyl-[acyl-carrier protein] => NADP + Butyryl-ACP | cytosol | 1.3.1.10 | - | -
Oleoyl-[acyl-carrier-protein] hydrolase | H2O + Octadecenoyl-ACP => H+ + Oleate + ACP | cytosol | 3.1.2.14 | - | -
3oxoacyl-acp reductase (c18:0) | NADPH + H+ + 3-Oxostearoyl-[acp] => NADP + 3-Hydroxystearoyl-[acp] | cytosol | 1.1.1.100 | - | -
3hydroxyacyl-acp dehydratase (c18:0) | H2O + (2E)-Octadecenoyl-[acp] => 3-Hydroxystearoyl-[acp] | cytosol | 4.2.1.- | - | -
rxn07579 | NADH + H+ + (2E)-Octadecenoyl-[acp] => NAD + Stearoyl-[acyl-carrier protein] | cytosol | 1.3.1.- | - | -
fatty-acyl-ACP hydrolase | H2O + Octadecanoyl-ACP => H+ + ocdca + ACP | cytosol | 3.1.2.14 | - | -